A KEGG organism pathway
Organism: Altererythrobacter epoxidivorans (Prokaryotes > Bacteria > Alphaproteobacteria > Altererythrobacter)
Derived from the reference map by orthology, which does not show that the pathway is active here.

Genes:
* AMC99_01031: Single-stranded-DNA-specific exonuclease RecJ [K07462; EC 3.1.-.-]
* AMC99_00046: Single-stranded DNA-binding protein [K03111]
* AMC99_02133: Single-stranded DNA-binding protein [K03111]
* AMC99_00843: DNA recombination and repair protein RecF [K03629]
* AMC99_01585: DNA recombination and repair protein RecO [K03584]
* AMC99_01788: Recombination protein RecR [K06187]
* AMC99_01467: RecA protein [K03553]
* AMC99_02788: DNA polymerase I [K02335; EC 2.7.7.7]
* AMC99_00266: Holliday junction DNA helicase RuvA [K03550]
* AMC99_00267: Holliday junction DNA helicase RuvB [K03551; EC 5.6.2.4]
* AMC99_00002: Crossover junction endodeoxyribonuclease RuvC [K01159; EC 3.1.21.10]
* AMC99_00967: ATP-dependent DNA helicase RecG [K03655; EC 5.6.2.4]
* AMC99_01322: DNA polymerase III alpha subunit [K02337; EC 2.7.7.7]
* AMC99_01382: DNA polymerase III beta subunit [K02338; EC 2.7.7.7]
* AMC99_00671: DNA polymerase III subunits gamma and tau [K02343; EC 2.7.7.7]
* AMC99_02388: DNA polymerase III delta subunit [K02340; EC 2.7.7.7]
* AMC99_01180: DNA polymerase III delta prime subunit [K02341; EC 2.7.7.7]
* AMC99_00508: DEDDh 3'-5' exonuclease domain of the epsilon subunit of DNA polymerase III [K02342; EC 2.7.7.7]
* AMC99_02537: DNA polymerase III epsilon subunit [K02342; EC 2.7.7.7]
* AMC99_00866: DNA polymerase III chi subunit [K02339; EC 2.7.7.7]
* AMC99_01651: Helicase PriA essential for oriC/DnaA-independent DNA replication [K04066; EC 5.6.2.4]

This pathway is Homologous recombination - Altererythrobacter epoxidivorans.
KEGG pathway aep03440
Class: Genetic Information Processing > Replication and repair
